Response to cold temperature

Organism: Phoenix dactylifera
Source: Plant Reactome R-PDA-8879007; GO: response to cold (GO:0009409)

Inferred computationally, by protein orthology, from the curated rice pathway; names of forms and residue numbers follow that pathway's proteins.

Parent pathway: Responses to stimuli: abiotic stimuli and stresses

Steps (the source gives no order; links and order are inferred where one step's product is used by another):

Step 1. expression of MYB15 homolog
Outputs: Homologues of MYB15 homolog
Compartment: nucleoplasm
Where:
  Homologues of MYB15 homolog = any of PDK_30s1151321g001, PDK_30s761251g004, PDK_30s1106721g001, PDK_30s1201411g005, PDK_30s901171g003, PDK_30s1140711g001, PDK_30s1024561g012, PDK_30s1079431g004, PDK_30s913781g002, PDK_30s998061g002, PDK_30s1197911g001, PDK_30s699461g001, PDK_30s886402g020, PDK_30s777561g001, PDK_30s679881g007, PDK_30s1067081g001, PDK_30s1205581g003, PDK_30s818991g005, PDK_30s837821g002, PDK_30s751791g001, PDK_30s796931g001, PDK_30s899671g001, PDK_30s6550963g003, PDK_30s737311g001
Next: step 2

Step 2. expression of CBF1 homolog
Outputs: CBF1 homolog
Compartment: nucleoplasm
Inhibitors (-): Homologues of MYB15 homolog
Where:
  CBF1 homolog = any of Homologues of CBF1 homolog, Homologues of DREB1G
  Homologues of CBF1 homolog = any of CBF1 homolog (PDK_30s696511g002), CBF1 homolog (PDK_30s950491g001)
  Homologues of DREB1G = any of DREB1G (PDK_30s696511g002), DREB1G (PDK_30s950491g001)
Next: step 4

Step 3. expression of LOS2 homolog
Outputs: Homologues of LOS2 homolog
Compartment: nucleoplasm
Where:
  Homologues of LOS2 homolog = any of LOS2 homolog (PDK_30s986701g001), LOS2 homolog (PDK_30s949571g001), LOS2 homolog (PDK_30s889491g001), LOS2 homolog (PDK_30s776781g007), LOS2 homolog (PDK_30s663761g002)
Next: step 4

Step 4. expression of ZAT10 homolog
Outputs: Homologues of ZAT10 homolog
Compartment: nucleoplasm
Inhibitors (-): CBF1 homolog | Homologues of LOS2 homolog
Where:
  Homologues of ZAT10 homolog = any of PDK_30s988751g004, PDK_30s731481g003

Step 5. expression of FR6
Outputs: Homologues of FR6
Compartment: nucleoplasm
Where:
  Homologues of FR6 = any of PDK_30s1099521g001, PDK_30s1099521g002

Genes (35): PDK_30s1024561g012, PDK_30s1067081g001, PDK_30s1079431g004, PDK_30s1099521g001, PDK_30s1099521g002, PDK_30s1106721g001, PDK_30s1140711g001, PDK_30s1151321g001, PDK_30s1197911g001, PDK_30s1201411g005, PDK_30s1205581g003, PDK_30s6550963g003, PDK_30s663761g002, PDK_30s679881g007, PDK_30s696511g002, PDK_30s699461g001, PDK_30s731481g003, PDK_30s737311g001, PDK_30s751791g001, PDK_30s761251g004, PDK_30s776781g007, PDK_30s777561g001, PDK_30s796931g001, PDK_30s818991g005, PDK_30s837821g002, PDK_30s886402g020, PDK_30s889491g001, PDK_30s899671g001, PDK_30s901171g003, PDK_30s913781g002, PDK_30s949571g001, PDK_30s950491g001, PDK_30s986701g001, PDK_30s988751g004, PDK_30s998061g002